XMP biosynthesis via de novo pathway in Pseudomonas caspiana

Class: Purine metabolism. Proteins placed by automatic annotation (unreviewed entries).

Sub-pathway: XMP from IMP
Step 1 of 1: IMP dehydrogenase (EC 1.1.1.205). Genes: guaB (AUC60_02590, A0A1Y3P9B2)
  IMP + NAD(+) + H2O = XMP + NADH + H(+) [RHEA:11708]
